MapMan bin: Photosynthesis > photophosphorylation > cytochrome b6/f complex > assembly > CCB cytochrome b6 maturation system (system IV) > assembly factor (CCB2)
Species: Beta vulgaris
Database: MapMan bin assignment (PLAZA 5.0)
Identifier: 1.1.2.9.1.2
Parent bin: Photosynthesis > photophosphorylation > cytochrome b6/f complex > assembly > CCB cytochrome b6 maturation system (system IV)

Genes assigned to this bin (1):
- EL10Ac3g05695
